L-phenylalanine degradation in Salegentibacter flavus

Class: Amino-acid degradation. Proteins placed by automatic annotation (unreviewed entries).

Other members. Genes: SAMN05660413_03294 (A0A1I5DE26)
